O-Antigen nucleotide sugar biosynthesis - Chondromyces crocatus
KEGG pathway ccro00541
Organism: Chondromyces crocatus (Prokaryotes > Bacteria > Myxococcota > Chondromyces)
The steps and any description are KEGG's general ones. This genome's genes are matched to them by orthology.
Class: Metabolism > Glycan biosynthesis and metabolism

## UDP-GalNAcA biosynthesis, UDP-GlcNAc => UDP-GalNAcA (module M01036, partly present)
1) UDP-N-acetyl-alpha-D-glucosamine => UDP-N-acetyl-2-amino-2-deoxy-D-glucuronate. UDP-N-acetyl-alpha-D-glucosamine + 2 NAD+ + H2O <=> UDP-N-acetyl-2-amino-2-deoxy-D-glucuronate + 2 NADH + 2 H+ (R00421, EC 1.1.1.136). Catalysed by UDP-N-acetyl-D-glucosamine dehydrogenase: CMC5_019120.
2) UDP-N-acetyl-2-amino-2-deoxy-D-glucuronate <=> UDP-N-acetyl-D-galactosaminuronic acid (R08706, EC 5.1.3.45). Catalysed by UDP-N-acetylglucosamine/UDP-N-acetyl-alpha-D-glucosaminouronate 4-epimerase: galE (CMC5_049960).
3) From the substrate of step 1: UDP-N-acetyl-alpha-D-glucosamine <=> UDP-N-acetyl-D-galactosamine (R00418, EC 5.1.3.7). Catalysed by UDP-N-acetylglucosamine/UDP-N-acetyl-alpha-D-glucosaminouronate 4-epimerase: galE.
4) UDP-N-acetyl-D-galactosamine => UDP-N-acetyl-D-galactosaminuronic acid. Reaction R06894. No gene is listed for this step.

## dTDP-L-Rha biosynthesis, Glc-1P => dTDP-L-Rha (module M00793, partly present)
1) D-Glucose 1-phosphate => dTDP-glucose. dTTP + D-Glucose 1-phosphate <=> Diphosphate + dTDP-glucose (R02328, EC 2.7.7.24). Catalysed by glucose-1-phosphate thymidylyltransferase: rfbA (CMC5_012510).
2) dTDP-glucose => dTDP-4-oxo-6-deoxy-D-glucose. dTDP-glucose <=> dTDP-4-oxo-6-deoxy-D-glucose + H2O (R06513, EC 4.2.1.46). Catalysed by dTDP-glucose 4,6-dehydratase: rfbB (CMC5_012520).
3) dTDP-4-oxo-6-deoxy-D-glucose => dTDP-4-dehydro-beta-L-rhamnose. Reaction R06514. No gene is listed for this step.
4) dTDP-4-dehydro-beta-L-rhamnose => dTDP-L-rhamnose. Reaction R02777. No gene is listed for this step.

## CDP-Abe biosynthesis, Glc-1P => CDP-Abe (module M01030, partly present)
1) D-Glucose 1-phosphate <=> CDP-glucose. CTP + D-Glucose 1-phosphate <=> Diphosphate + CDP-glucose (R00956, EC 2.7.7.33). Catalysed by glucose-1-phosphate cytidylyltransferase: rfbF (CMC5_012590).
2) CDP-glucose => CDP-4-dehydro-6-deoxy-D-glucose. CDP-glucose <=> CDP-4-dehydro-6-deoxy-D-glucose + H2O (R02426, EC 4.2.1.45). Catalysed by CDP-glucose 4,6-dehydratase: CMC5_012600.
3) CDP-4-dehydro-6-deoxy-D-glucose => CDP-4-dehydro-3,6-dideoxy-D-glucose. Reaction R03391 or R03392. No gene is listed for this step.
4) CDP-4-dehydro-3,6-dideoxy-D-glucose => CDP-abequose. Reaction R08711. No gene is listed for this step.

## Further reactions
* UDP-glucose => UDP-glucuronate. UDP-glucose + H2O + 2 NAD+ <=> UDP-glucuronate + 2 NADH + 2 H+ (R00286, EC 1.1.1.22). Catalysed by UDPglucose 6-dehydrogenase: ugd (CMC5_037300).
* UDP-2-acetamido-3-amino-2,3-dideoxy-alpha-D-glucuronate => UDP-2,3-diacetamido-2,3-dideoxy-alpha-D-glucuronate. Acetyl-CoA + UDP-2-acetamido-3-amino-2,3-dideoxy-alpha-D-glucuronate <=> CoA + UDP-2,3-diacetamido-2,3-dideoxy-alpha-D-glucuronate (R10100, EC 2.3.1.201). Catalysed by UDP-2-acetamido-3-amino-2,3-dideoxy-glucuronate N-acetyltransferase: CMC5_016490.
* UDP-N-acetyl-alpha-D-glucosamine <=> UDP-N-acetyl-D-mannosamine (R00420, EC 5.1.3.14). Catalysed by UDP-N-acetylglucosamine 2-epimerase (non-hydrolysing): wecB (CMC5_058840).
* D-Mannose 1-phosphate <=> GDP-mannose. GTP + D-Mannose 1-phosphate <=> Diphosphate + GDP-mannose (R00885, EC 2.7.7.13). Catalysed by mannose-1-phosphate guanylyltransferase: CMC5_011570.
* D-Glucose 1-phosphate <=> UDP-glucose. UTP + D-Glucose 1-phosphate <=> Diphosphate + UDP-glucose (R00289, EC 2.7.7.9). Catalysed by UTP--glucose-1-phosphate uridylyltransferase: CMC5_006010.
* N-Acetyl-alpha-D-glucosamine 1-phosphate => UDP-N-acetyl-alpha-D-glucosamine. UTP + N-Acetyl-alpha-D-glucosamine 1-phosphate <=> Diphosphate + UDP-N-acetyl-alpha-D-glucosamine (R00416, EC 2.7.7.23). Catalysed by bifunctional UDP-N-acetylglucosamine pyrophosphorylase / glucosamine-1-phosphate N-acetyltransferase: glmU (CMC5_034050).

## Other genes on the map
* CMC5_052220: NAD-dependent dehydratase [K01784; EC 5.1.3.2]
* CMC5_068840: NAD-dependent epimerase [K01784; EC 5.1.3.2]
* CMC5_053140: NAD-dependent epimerase [K01784; EC 5.1.3.2]
* CMC5_051960: epimerase [K01784; EC 5.1.3.2]
* galE (CMC5_042410): UDP-glucose 4-epimerase [K01784; EC 5.1.3.2]
* CMC5_047410: epimerase [K01784; EC 5.1.3.2]
* CMC5_040950: cupin [K01809; EC 5.3.1.8]
* pgm (CMC5_030760): phosphoglucomutase [K01840; EC 5.4.2.8]
